Target: Ptges3
Organism: Rattus norvegicus (translated from human by orthology)
Evidence: text mining, prediction, high-throughput screens or automatic expansion of pathway diagrams; not curated as such by hand
Identifier: P83868
Protein name: Prostaglandin E synthase 3

Text-mined or predicted regulation:
Phosphorylation at Ser148 by Csnk2a1 [PhosphoNetworks]
Phosphorylation at Ser151 by Csnk2a1 [PhosphoNetworks]